# Arginine biosynthesis - Anas platyrhynchos (mallard)
KEGG pathway apla00220
Organism: Anas platyrhynchos (mallard) (Eukaryotes > Animals > Birds > Anseriformes)
The steps and any description are KEGG's general ones. This genome's genes are matched to them by orthology.
Class: Metabolism > Amino acid metabolism

## Urea cycle (module M00029, complete in this genome)
Step 1: Ammonia => Carbamoyl phosphate. 2 ATP + Ammonia + CO2 + H2O <=> 2 ADP + Orthophosphate + Carbamoyl phosphate (R00149, EC 6.3.4.16). Catalysed by carbamoyl-phosphate synthase (ammonia): CPS1 (101797791).
Step 2: Carbamoyl phosphate + L-Ornithine => L-Citrulline. Carbamoyl phosphate + L-Ornithine <=> Orthophosphate + L-Citrulline (R01398, EC 2.1.3.3). Catalysed by ornithine carbamoyltransferase: OTC (101792882).
Step 3: L-Citrulline + L-Aspartate => N-(L-Arginino)succinate. ATP + L-Citrulline + L-Aspartate <=> AMP + Diphosphate + N-(L-Arginino)succinate (R01954, EC 6.3.4.5). Catalysed by argininosuccinate synthase: ASS1 (101794186).
Step 4: N-(L-Arginino)succinate => L-Arginine + Fumarate. N-(L-Arginino)succinate <=> Fumarate + L-Arginine (R01086, EC 4.3.2.1). Catalysed by argininosuccinate lyase: ASL (101796068), 101804602.
Step 5: L-Arginine => L-Ornithine + Urea. L-Arginine + H2O <=> L-Ornithine + Urea (R00551, EC 3.5.3.1). Catalysed by arginase: ARG2 (101796754).

## Ornithine-ammonia cycle (module M00978, partly present)
Step 1: Ammonia => L-Glutamine. ATP + L-Glutamate + Ammonia <=> ADP + Orthophosphate + L-Glutamine (R00253, EC 6.3.1.2). Catalysed by glutamine synthetase: 101794703, GLUL (101799450).
Step 2: L-Glutamine => Carbamoyl phosphate. 2 ATP + L-Glutamine + HCO3- + H2O <=> 2 ADP + Orthophosphate + L-Glutamate + Carbamoyl phosphate (R00575, EC 6.3.5.5). Catalysed by carbamoyl-phosphate synthase / aspartate carbamoyltransferase / dihydroorotase: CAD (119716457).
Step 3: Carbamoyl phosphate => L-Citrulline. Reaction R01398 (OTC), as in step 2 of module M00029.
Step 4: L-Citrulline => N-(L-Arginino)succinate. Reaction R01954 (ASS1), as in step 3 of module M00029.
Step 5: N-(L-Arginino)succinate => L-Arginine. Reaction R01086 (ASL, 101804602), as in step 4 of module M00029.
Step 6: L-Arginine => CO2 + Ammonia. Reaction R13308. No gene is listed for this step.

## Further reactions
* N-Acetylornithine => L-Ornithine. N-Acetylornithine + H2O <=> Acetate + L-Ornithine (R00669, EC 3.5.1.14). Catalysed by aminoacylase: ACY1 (101803141).
* L-Glutamate <=> Ammonia. L-Glutamate + NAD+ + H2O <=> 2-Oxoglutarate + Ammonia + NADH + H+ (R00243, EC 1.4.1.3). Catalysed by glutamate dehydrogenase (NAD(P)+): GLUD1 (101797377), 119718407.
* L-Glutamate <=> Ammonia. L-Glutamate + NADP+ + H2O <=> 2-Oxoglutarate + Ammonia + NADPH + H+ (R00248, EC 1.4.1.3). Catalysed by glutamate dehydrogenase (NAD(P)+): GLUD1, 119718407.
* L-Arginine <=> L-Citrulline. 2 L-Arginine + 4 Oxygen + 3 NADPH + 3 H+ <=> 2 Nitric oxide + 2 L-Citrulline + 3 NADP+ + 4 H2O (R00557, EC 1.14.13.39). Catalysed by nitric-oxide synthase, brain: NOS1 (101798766); nitric-oxide synthase, inducible: NOS2 (101804455).
* L-Glutamine => Ammonia. L-Glutamine + H2O <=> L-Glutamate + Ammonia (R00256, EC 3.5.1.2, 6.3.5.5). Catalysed by glutaminase: GLS (101803541); carbamoyl-phosphate synthase / aspartate carbamoyltransferase / dihydroorotase: CAD.
* 2-Oxoglutarate => L-Glutamate. L-Alanine + 2-Oxoglutarate <=> Pyruvate + L-Glutamate (R00258, EC 2.6.1.2). Catalysed by alanine transaminase: GPT2 (101793959).
* 2-Oxoglutarate => L-Glutamate. L-Aspartate + 2-Oxoglutarate <=> Oxaloacetate + L-Glutamate (R00355, EC 2.6.1.1). Catalysed by aspartate aminotransferase, cytoplasmic: GOT1 (101803039); aspartate aminotransferase, mitochondrial: GOT2 (101803134).

## Modules complete in this genome
* Urea cycle (M00029)
* Arginine biosynthesis, ornithine => arginine (M00844)
